Organism: Secale cereale
Source: MapMan bin assignment (PLAZA 5.0)

EEF1 aminoacyl-tRNA binding factor activity (14):
GWHGASIY006124 GWHGASIY006126 GWHGASIY006758 GWHGASIY007347 GWHGASIY022222 GWHGASIY027680 GWHGASIY028142 GWHGASIY029007 GWHGASIY029008 GWHGASIY029025 GWHGASIY029026 GWHGASIY038747 GWHGASIY038748 GWHGASIY040041

EEF2 mRNA-translocation factor activity (21):
GWHGASIY034019, GWHGASIY028087, GWHGASIY009520, GWHGASIY018875, GWHGASIY037246, GWHGASIY034011, GWHGASIY043375, GWHGASIY025661, GWHGASIY037290, GWHGASIY028081, GWHGASIY037291, GWHGASIY034222, GWHGASIY018880, GWHGASIY026603, GWHGASIY003155, GWHGASIY040890, GWHGASIY015338, GWHGASIY036349, GWHGASIY028648, GWHGASIY034651, GWHGASIY034196

EEF5 poly-P/G factor activity (11):
GWHGASIY007483 GWHGASIY008388 GWHGASIY025052 GWHGASIY028159 GWHGASIY033221 GWHGASIY034316 GWHGASIY034324 GWHGASIY042350 GWHGASIY042741 GWHGASIY042792 GWHGASIY043379

MapMan bin: Protein biosynthesis > translation elongation
Identifier: 17.5
Parent bin: Protein biosynthesis
Child terms with annotated genes: Protein biosynthesis > translation elongation > eEF1 aminoacyl-tRNA binding factor activity (14); Protein biosynthesis > translation elongation > eEF2 mRNA-translocation factor activity (21); Protein biosynthesis > translation elongation > eEF5 poly-P/G elongation factor activity (11)
